Pyridoxal 5'-phosphate salvage in Phytohabitans houttuyneae

Class: Cofactor metabolism. Proteins placed by automatic annotation (unreviewed entries).

Sub-pathway: pyridoxal 5'-phosphate from pyridoxine 5'-phosphate
Step 1 of 1: pyridoxal 5'-phosphate synthase (EC 1.4.3.5). Genes: pdxH (Phou_033310, A0A6V8K9N0)
  pyridoxine 5'-phosphate + O2 = pyridoxal 5'-phosphate + H2O2 [RHEA:15149]
  pyridoxamine 5'-phosphate + O2 + H2O = pyridoxal 5'-phosphate + H2O2 + NH4(+) [RHEA:15817]
